L-phenylalanine degradation in Salarias fasciatus

Class: Amino-acid degradation. Proteins placed by automatic annotation (unreviewed entries).

Sub-pathway: acetoacetate and fumarate from L-phenylalanine
Step 1 of 6: phenylalanine 4-monooxygenase (EC 1.14.16.1). Genes: pah (A0A672J8S3)
  (6R)-L-erythro-5,6,7,8-tetrahydrobiopterin + L-phenylalanine + O2 = (4aS,6R)-4a-hydroxy-L-erythro-5,6,7,8-tetrahydrobiopterin + L-tyrosine [RHEA:20273]
Step 2 of 6: tyrosine transaminase (EC 2.6.1.5); aromatic-amino-acid transaminase (EC 2.6.1.57). Genes: tat (A0A672JDY2)
  L-tyrosine + 2-oxoglutarate = 3-(4-hydroxyphenyl)pyruvate + L-glutamate [RHEA:15093]
Step 4 of 6: homogentisate 1,2-dioxygenase (EC 1.13.11.5). Genes: hgd (A0A672G1U3)
  homogentisate + O2 = 4-maleylacetoacetate + H(+) [RHEA:15449]
Step 5 of 6: maleylacetoacetate isomerase (EC 5.2.1.2). Genes: gstz1 (A0A672GF93)
  4-maleylacetoacetate = 4-fumarylacetoacetate [RHEA:14817]
Step 5 of 6: maleylacetoacetate isomerase (EC 5.2.1.2); glutathione transferase (EC 2.5.1.18). Genes: gstz1 (A0A672FSP2)
  4-maleylacetoacetate = 4-fumarylacetoacetate [RHEA:14817]
  RX + glutathione = an S-substituted glutathione + a halide anion + H(+) [RHEA:16437]
Step 6 of 6: fumarylacetoacetase (EC 3.7.1.2). Genes: fah (A0A672G873)
  4-fumarylacetoacetate + H2O = acetoacetate + fumarate + H(+) [RHEA:10244]

Not placed at a step:
Other members. Genes: hgd (A0A672G4D5)
